Organism: Elaeis guineensis
Source: OilpalmCyc enzyme list, placed on PMN pathways by enzyme name (computationally predicted pathway/genome database)

Reaction steps:
1. a (1→4)-β-D-xylan + n H2O => n (1->4)-β-D-xylan oligosaccharide (EC 3.2.1.8)
   enzyme: endo-1,4-beta-xylanase, encoded by p5.00_sc00075_p0116, p5.00_sc00090_p0022, p5.00_sc00090_p0023, p5.00_sc00002_p0002, p5.00_sc00002_p0003, p5.00_sc00029_p0062, p5.00_sc00030_p0074
2. a (1->4)-β-D-xylan oligosaccharide + n H2O => n β-D-xylopyranose (EC 3.2.1.37)
   no enzyme is linked to this step in the database

Genes (7): p5.00_sc00075_p0116, p5.00_sc00090_p0022, p5.00_sc00090_p0023, p5.00_sc00002_p0002, p5.00_sc00002_p0003, p5.00_sc00029_p0062, p5.00_sc00030_p0074

The pathway described above is: (1,4)-β-D-xylan degradation

Identifier: PWY-6717
Pathway class: Glycan Degradation; Xylan Degradation
Evidence in the reference record: computational

Summary (from the reference record of this pathway):
Xylan is found in the cell walls of plants and some green and red algae, and is the major constituent of hemicellulose. By far the more common type of xylan is a (1→4)-β-D-xylan, a linear polymer of β-D-xylopyranose residues linked by (1→4) glycosidic bonds. This polysaccharide backbone is often decorated by additional sugars, forming complex polymers such as arabinoxylan and glucuronoxylan. Arabinoxylans have been identified in wheat, rye, barley, oat, rice, sorghum, as well as in some other plants: pangola grass, bamboo shoots and rye grass. Glucuronoxylans and glucuronoarabinoxylans are located mainly in the secondary wall and function as an adhesive by forming covalent and non-covalent bonds with lignin, cellulose and other polymers essential to the integrity of the cell wall. Angiosperm (hardwood) glucuronoxylans also have a high rate of substitution (70–80%) by acetyl groups, at position 2 and/or 3 of the β-D-xylopyranosyl The degradation of cell wall is immensely important in industrial production as a supplement in animal feed, food and beverages, textiles, bleaching and production of biofuels. The main enzymes involved in xylan degradation are the xylanases. These enzymes are produced mainly by microorganisms that break down plant cell walls, but are also present in marine algae, protozoans, crustaceans, insects, snails and seeds of land plants [PMID 9118232]. The principle source of xylanases for the industry are filamentous fungi, since they secrete these enzymes into the medium and their xylanase levels are very high [PMID 15944805]. In recent years there has been a focus on xylanases from extremophiles that can withstand high temperatures and extreme pH found during industrial processes [PMID 21120468]. Due to the complex structure of xylan polymers, degradation requires a number of different types of enzymes working in tandem. These include endoxylanases (EC 3.2.1.8, endo-1,4-β-xylanase; EC 3.2.1.136, glucuronoarabinoxylan endo-1,4-β-xylanase), β-xylosidases (EC 3.2.1.156, oligosaccharide reducing-end xylanase; EC 3.2.1.37, xylan 1,4-β-xylosidase), ferulate esterases (EC 3.1.1.73), acetylxylan esterases (EC 3.1.1.72), α-glucuronidases (EC 3.2.1.139), arabinases (EC 3.2.1.99 and arabinofuranosidases (EC 3.2.1.55).
